Organism: Yarrowia lipolytica CLIB122. Proteins placed by automatic annotation (unreviewed entries).

Sub-pathway: L-valine from pyruvate
Step 1 of 4: acetolactate synthase (EC 2.2.1.6). Genes: YALI0_C00253g (Q6CDI5)
  2 pyruvate + H(+) = (2S)-2-acetolactate + CO2 [RHEA:25249]
Step 2 of 4: ketol-acid reductoisomerase (NADP(+)) (EC 1.1.1.86); ketol-acid reductoisomerase [NAD(P)(+)] (EC 1.1.1.383). Genes: YALI0_D03135g (Q6CAF8)
  (2R)-2,3-dihydroxy-3-methylbutanoate + NADP(+) = (2S)-2-acetolactate + NADPH + H(+) [RHEA:22068]
  (2R,3R)-2,3-dihydroxy-3-methylpentanoate + NADP(+) = (S)-2-ethyl-2-hydroxy-3-oxobutanoate + NADPH + H(+) [RHEA:13493]
Step 3 of 4: dihydroxy-acid dehydratase (EC 4.2.1.9). Genes: YALI0_C23408g (Q6CAY2)
  (2R)-2,3-dihydroxy-3-methylbutanoate = 3-methyl-2-oxobutanoate + H2O [RHEA:24809]
  (2R,3R)-2,3-dihydroxy-3-methylpentanoate = (S)-3-methyl-2-oxopentanoate + H2O [RHEA:27694]

Not placed at a step:
Other members. Genes: YALI0_C09636g (Q6CCG2)

Pathway: L-valine biosynthesis (amino-acid biosynthesis) in Yarrowia lipolytica CLIB122.
